A KEGG organism pathway
Organism: Gimibacter soli (Prokaryotes > Bacteria > Alphaproteobacteria > Gimibacter)
The steps and any description are KEGG's general ones. This genome's genes are matched to them by orthology.

Reactions:
* UDP-N-acetyl-alpha-D-glucosamine => UDP-N-acetyl-3-(1-carboxyvinyl)-D-glucosamine. Phosphoenolpyruvate + UDP-N-acetyl-alpha-D-glucosamine <=> UDP-N-acetyl-3-(1-carboxyvinyl)-D-glucosamine + Orthophosphate (R00660, EC 2.5.1.7). Catalysed by UDP-N-acetylglucosamine 1-carboxyvinyltransferase: murA (PH603_03700).
* UDP-N-acetyl-3-(1-carboxyvinyl)-D-glucosamine => UDP-N-acetylmuramate. UDP-N-acetylmuramate + NAD+ <=> UDP-N-acetyl-3-(1-carboxyvinyl)-D-glucosamine + NADH + H+ (R03191, EC 1.3.1.98). Catalysed by UDP-N-acetylmuramate dehydrogenase: murB (PH603_06735).
* UDP-N-acetylmuramate => UDP-N-acetylmuramoyl-L-alanine. ATP + UDP-N-acetylmuramate + L-Alanine <=> ADP + Orthophosphate + UDP-N-acetylmuramoyl-L-alanine (R03193, EC 6.3.2.8). Catalysed by UDP-N-acetylmuramate--alanine ligase: murC (PH603_06730).
* UDP-N-acetylmuramoyl-L-alanine => UDP-N-acetylmuramoyl-L-alanyl-D-glutamate. ATP + UDP-N-acetylmuramoyl-L-alanine + D-Glutamate <=> ADP + Orthophosphate + UDP-N-acetylmuramoyl-L-alanyl-D-glutamate (R02783, EC 6.3.2.9). Catalysed by UDP-N-acetylmuramoylalanine--D-glutamate ligase: murD (PH603_06715).
* UDP-N-acetylmuramoyl-L-alanyl-gamma-D-glutamyl-L-lysine + D-Alanyl-D-alanine => UDPMurNAc(oyl-L-Ala-D-gamma-Glu-L-Lys-D-Ala-D-Ala). ATP + UDP-N-acetylmuramoyl-L-alanyl-gamma-D-glutamyl-L-lysine + D-Alanyl-D-alanine <=> ADP + Orthophosphate + UDPMurNAc(oyl-L-Ala-D-gamma-Glu-L-Lys-D-Ala-D-Ala) (R04573, EC 6.3.2.10). Catalysed by UDP-N-acetylmuramoyl-tripeptide--D-alanyl-D-alanine ligase: PH603_02060, PH603_06705.
* UDPMurNAc(oyl-L-Ala-D-gamma-Glu-L-Lys-D-Ala-D-Ala) + di-trans,poly-cis-Undecaprenyl phosphate => MurAc(oyl-L-Ala-D-gamma-Glu-L-Lys-D-Ala-D-Ala)-diphospho-undecaprenol. UDPMurNAc(oyl-L-Ala-D-gamma-Glu-L-Lys-D-Ala-D-Ala) + di-trans,poly-cis-Undecaprenyl phosphate <=> UMP + MurAc(oyl-L-Ala-D-gamma-Glu-L-Lys-D-Ala-D-Ala)-diphospho-undecaprenol (R05629, EC 2.7.8.13). Catalysed by phospho-N-acetylmuramoyl-pentapeptide-transferase: mraY (PH603_06710).
* MurAc(oyl-L-Ala-D-gamma-Glu-L-Lys-D-Ala-D-Ala)-diphospho-undecaprenol => Undecaprenyl-diphospho-N-acetylmuramoyl-(N-acetylglucosamine)-L-alanyl-gamma-D-glutamyl-L-lysyl-D-alanyl-D-alanine. MurAc(oyl-L-Ala-D-gamma-Glu-L-Lys-D-Ala-D-Ala)-diphospho-undecaprenol + UDP-N-acetyl-alpha-D-glucosamine <=> Undecaprenyl-diphospho-N-acetylmuramoyl-(N-acetylglucosamine)-L-alanyl-gamma-D-glutamyl-L-lysyl-D-alanyl-D-alanine + UDP (R05662, EC 2.4.1.227). Catalysed by UDP-N-acetylglucosamine--N-acetylmuramyl-(pentapeptide) pyrophosphoryl-undecaprenol N-acetylglucosamine transferase: murG (PH603_06725).
* UDP-N-acetylmuramoyl-L-alanyl-D-glutamate => UDP-N-acetylmuramoyl-L-alanyl-gamma-D-glutamyl-meso-2,6-diaminopimelate. ATP + UDP-N-acetylmuramoyl-L-alanyl-D-glutamate + meso-2,6-Diaminoheptanedioate <=> ADP + Orthophosphate + UDP-N-acetylmuramoyl-L-alanyl-gamma-D-glutamyl-meso-2,6-diaminopimelate (R02788, EC 6.3.2.13). Catalysed by UDP-N-acetylmuramoyl-L-alanyl-D-glutamate--2,6-diaminopimelate ligase: PH603_06700.
* UDP-N-acetylmuramoyl-L-alanyl-gamma-D-glutamyl-meso-2,6-diaminopimelate + D-Alanyl-D-alanine => UDP-N-acetylmuramoyl-L-alanyl-D-glutamyl-6-carboxy-L-lysyl-D-alanyl-D-alanine. ATP + UDP-N-acetylmuramoyl-L-alanyl-gamma-D-glutamyl-meso-2,6-diaminopimelate + D-Alanyl-D-alanine <=> ADP + Orthophosphate + UDP-N-acetylmuramoyl-L-alanyl-D-glutamyl-6-carboxy-L-lysyl-D-alanyl-D-alanine (R04617, EC 6.3.2.10). Catalysed by UDP-N-acetylmuramoyl-tripeptide--D-alanyl-D-alanine ligase: PH603_02060, PH603_06705.
* UDP-N-acetylmuramoyl-L-alanyl-D-glutamyl-6-carboxy-L-lysyl-D-alanyl-D-alanine + di-trans,poly-cis-Undecaprenyl phosphate => Undecaprenyl-diphospho-N-acetylmuramoyl-L-alanyl-D-glutamyl-meso-2,6-diaminopimeloyl-D-alanyl-D-alanine. UDP-N-acetylmuramoyl-L-alanyl-D-glutamyl-6-carboxy-L-lysyl-D-alanyl-D-alanine + di-trans,poly-cis-Undecaprenyl phosphate <=> UMP + Undecaprenyl-diphospho-N-acetylmuramoyl-L-alanyl-D-glutamyl-meso-2,6-diaminopimeloyl-D-alanyl-D-alanine (R05630, EC 2.7.8.13). Catalysed by phospho-N-acetylmuramoyl-pentapeptide-transferase: mraY.
* Undecaprenyl-diphospho-N-acetylmuramoyl-L-alanyl-D-glutamyl-meso-2,6-diaminopimeloyl-D-alanyl-D-alanine => Undecaprenyl-diphospho-N-acetylmuramoyl-(N-acetylglucosamine)-L-alanyl-D-glutamyl-meso-2,6-diaminopimeloyl-D-alanyl-D-alanine. Undecaprenyl-diphospho-N-acetylmuramoyl-L-alanyl-D-glutamyl-meso-2,6-diaminopimeloyl-D-alanyl-D-alanine + UDP-N-acetyl-alpha-D-glucosamine <=> Undecaprenyl-diphospho-N-acetylmuramoyl-(N-acetylglucosamine)-L-alanyl-D-glutamyl-meso-2,6-diaminopimeloyl-D-alanyl-D-alanine + UDP (R05032, EC 2.4.1.227). Catalysed by UDP-N-acetylglucosamine--N-acetylmuramyl-(pentapeptide) pyrophosphoryl-undecaprenol N-acetylglucosamine transferase: murG.
* UDP-N-acetyl-3-(1-carboxyvinyl)-D-glucosamine => UDP-N-acetylmuramate. UDP-N-acetylmuramate + NADP+ <=> UDP-N-acetyl-3-(1-carboxyvinyl)-D-glucosamine + NADPH + H+ (R03192, EC 1.3.1.98). Catalysed by UDP-N-acetylmuramate dehydrogenase: murB.
* D-Alanine <=> D-Alanyl-D-alanine. ATP + 2 D-Alanine <=> ADP + Orthophosphate + D-Alanyl-D-alanine (R01150, EC 6.3.2.4). Catalysed by D-alanine-D-alanine ligase: PH603_02050.
* trans,trans-Farnesyl diphosphate => di-trans,poly-cis-Undecaprenyl diphosphate. trans,trans-Farnesyl diphosphate + 8 Isopentenyl diphosphate <=> di-trans,poly-cis-Undecaprenyl diphosphate + 8 Diphosphate (R06447, EC 2.5.1.31). Catalysed by undecaprenyl diphosphate synthase: PH603_08670.
* di-trans,poly-cis-Undecaprenyl diphosphate => di-trans,poly-cis-Undecaprenyl phosphate. di-trans,poly-cis-Undecaprenyl diphosphate + H2O <=> di-trans,poly-cis-Undecaprenyl phosphate + Orthophosphate (R05627, EC 3.6.1.27). Catalysed by undecaprenyl-diphosphatase: PH603_01805.

Other genes on the map:
* PH603_00595: PBP1A family penicillin-binding protein [K05366; EC 2.4.99.28, 3.4.16.4]
* PH603_09490: penicillin-binding protein 1A [K05366; EC 2.4.99.28, 3.4.16.4]
* ftsW (PH603_06720): putative lipid II flippase FtsW [K03588; EC 2.4.99.28]
* rodA (PH603_13480): rod shape-determining protein RodA [K05837; EC 2.4.99.28]
* mrdA (PH603_13485): penicillin-binding protein 2 [K05515; EC 3.4.16.4]
* PH603_06695: penicillin-binding protein 2 [K03587; EC 3.4.16.4]
* PH603_10000: D-alanyl-D-alanine carboxypeptidase [K07258; EC 3.4.16.4]

This pathway is Peptidoglycan biosynthesis - Gimibacter soli.
KEGG pathway gso00550
Class: Metabolism > Glycan biosynthesis and metabolism
